DTTP biosynthesis in Botrimarina colliarenosi

Class: Pyrimidine metabolism. Proteins placed by automatic annotation (unreviewed entries).

Member: thymidylate synthase (EC 2.1.1.45). Genes: thyA2 (Pla108_25570, A0A5C6AEY0)
  dUMP + (6R)-5,10-methylene-5,6,7,8-tetrahydrofolate = 7,8-dihydrofolate + dTMP [RHEA:12104]
